Transport, Inner Membrane in Thermocrinis albus DSM 14484
Subsystem of EMBL GEMs Thermocrinis albus DSM 14484, a genome-scale metabolic model of Thermocrinis albus DSM 14484. It holds 70 reactions and 11 genes.
The model file names no subsystems; reactions are grouped by the subsystem or pathway that their identifiers have in BiGG, VMH, KEGG or MetaCyc, so a group may be only a fragment of its pathway.

1. 2-Acyl-sn-glycero-3-phosphoethanolamine (n-C12:0) transporter via facilitated diffusion (periplasm)
   2-Acyl-sn-glycero-3-phosphoethanolamine (n-C12:0) [periplasm] → 2-Acyl-sn-glycero-3-phosphoethanolamine (n-C12:0) [cytosol]

2. 2-Acyl-sn-glycero-3-phosphoethanolamine (n-C14:0) transporter via facilitated diffusion (periplasm)
   2-Acyl-sn-glycero-3-phosphoethanolamine (n-C14:0) [periplasm] → 2-Acyl-sn-glycero-3-phosphoethanolamine (n-C14:0) [cytosol]

3. 2-Acyl-sn-glycero-3-phosphoethanolamine (n-C14:1) transporter via facilitated diffusion (periplasm)
   2-Acyl-sn-glycero-3-phosphoethanolamine (n-C14:1) [periplasm] → 2-Acyl-sn-glycero-3-phosphoethanolamine (n-C14:1) [cytosol]

4. 2-Acyl-sn-glycero-3-phosphoethanolamine (n-C16:0) transporter via facilitated diffusion (periplasm)
   2-Acyl-sn-glycero-3-phosphoethanolamine (n-C16:0) [periplasm] → 2-Acyl-sn-glycero-3-phosphoethanolamine (n-C16:0) [cytosol]

5. 2-Acyl-sn-glycero-3-phosphoethanolamine (n-C16:1) transporter via facilitated diffusion (periplasm)
   2-Acyl-sn-glycero-3-phosphoethanolamine (n-C16:1) [periplasm] → 2-Acyl-sn-glycero-3-phosphoethanolamine (n-C16:1) [cytosol]

6. 2-Acyl-sn-glycero-3-phosphoethanolamine (n-C18:0) transporter via facilitated diffusion (periplasm)
   2-Acyl-sn-glycero-3-phosphoethanolamine (n-C18:0) [periplasm] → 2-Acyl-sn-glycero-3-phosphoethanolamine (n-C18:0) [cytosol]

7. 2-Acyl-sn-glycero-3-phosphoethanolamine (n-C18:1) transporter via facilitated diffusion (periplasm)
   2-Acyl-sn-glycero-3-phosphoethanolamine (n-C18:1) [periplasm] → 2-Acyl-sn-glycero-3-phosphoethanolamine (n-C18:1) [cytosol]

8. 2-Acyl-sn-glycero-3-phosphoglycerol (n-C12:0) transporter via facilitated diffusion (periplasm)
   2-Acyl-sn-glycero-3-phosphoglycerol (n-C12:0) [periplasm] → 2-Acyl-sn-glycero-3-phosphoglycerol (n-C12:0) [cytosol]

9. 2-Acyl-sn-glycero-3-phosphoglycerol (n-C14:0) transporter via facilitated diffusion (periplasm)
   2-Acyl-sn-glycero-3-phosphoglycerol (n-C14:0) [periplasm] → 2-Acyl-sn-glycero-3-phosphoglycerol (n-C14:0) [cytosol]

10. 2-Acyl-sn-glycero-3-phosphoglycerol (n-C14:1) transporter via facilitated diffusion (periplasm)
   2-Acyl-sn-glycero-3-phosphoglycerol (n-C14:1) [periplasm] → 2-Acyl-sn-glycero-3-phosphoglycerol (n-C14:1) [cytosol]

11. 2-Acyl-sn-glycero-3-phosphoglycerol (n-C16:0) transporter via facilitated diffusion (periplasm)
   2-Acyl-sn-glycero-3-phosphoglycerol (n-C16:0) [periplasm] → 2-Acyl-sn-glycero-3-phosphoglycerol (n-C16:0) [cytosol]

12. 2-Acyl-sn-glycero-3-phosphoglycerol (n-C16:1) transporter via facilitated diffusion (periplasm)
   2-Acyl-sn-glycero-3-phosphoglycerol (n-C16:1) [periplasm] → 2-Acyl-sn-glycero-3-phosphoglycerol (n-C16:1) [cytosol]

13. 2-Acyl-sn-glycero-3-phosphoglycerol (n-C18:0) transporter via facilitated diffusion (periplasm)
   2-Acyl-sn-glycero-3-phosphoglycerol (n-C18:0) [periplasm] → 2-Acyl-sn-glycero-3-phosphoglycerol (n-C18:0) [cytosol]

14. 2-Acyl-sn-glycero-3-phosphoglycerol (n-C18:1) transporter via facilitated diffusion (periplasm)
   2-Acyl-sn-glycero-3-phosphoglycerol (n-C18:1) [periplasm] → 2-Acyl-sn-glycero-3-phosphoglycerol (n-C18:1) [cytosol]

15. 4-hydroxybenzoaldehyde transport in via proton symport  (periplasm)
   H+ [periplasm] + 4-Hydroxybenzaldehyde [periplasm] → H+ [cytosol] + 4-Hydroxybenzaldehyde [cytosol]

16. Na+/Acetate symport (periplasm)
   Acetate [periplasm] + Sodium [periplasm] ⇌ Acetate [cytosol] + Sodium [cytosol]
   Genes: WP_012991819.1

17. Arginine/agmatine antiport (periplasm)
   Agmatine [cytosol] + L-Arginine [periplasm] ⇌ L-Arginine [cytosol] + Agmatine [periplasm]

18. Benzaldehyde transport in via proton symport (periplasm)
   H+ [periplasm] + Benzaldehyde [periplasm] → H+ [cytosol] + Benzaldehyde [cytosol]

19. Benzoate transport in via proton symport (periplasm)
   H+ [periplasm] + Benzoate [periplasm] → H+ [cytosol] + Benzoate [cytosol]
   Genes: WP_012992278.1

20. CO2 transporter via diffusion (periplasm)
   CO2 [periplasm] ⇌ CO2 [cytosol]
   Genes: none (spontaneous)

21. D-alanine transport in via proton symport (periplasm)
   D-Alanine [periplasm] + H+ [periplasm] → D-Alanine [cytosol] + H+ [cytosol]

22. Ethanol reversible transport via diffusion (periplasm)
   Ethanol [periplasm] ⇌ Ethanol [cytosol]
   Genes: none (spontaneous)

23. Fatty-acid--CoA ligase (butanoate transport via vectoral Co-A coupling)
   ATP [cytosol] + CoA [cytosol] + Butyrate (n-C4:0) [periplasm] + H+ [periplasm] → AMP [cytosol] + Butanoyl-CoA [cytosol] + H+ [cytosol] + Diphosphate [cytosol]

24. Formaldehyde transport via diffusion (periplasm)
   Formaldehyde [periplasm] ⇌ Formaldehyde [cytosol]
   Genes: none (spontaneous)

25. Iron (II) transport via ABC system (GTP) (periplasm)
   GTP [cytosol] + H2O [cytosol] + Fe2+ [periplasm] → Fe2+ [cytosol] + GDP [cytosol] + H+ [cytosol] + Phosphate [cytosol]
   Genes: WP_012991199.1

26. Iron (III) transport via ABC system (GTP) (periplasm)
   GTP [cytosol] + H2O [cytosol] + Fe3+ [periplasm] → Fe3+ [cytosol] + GDP [cytosol] + H+ [cytosol] + Phosphate [cytosol]
   Genes: WP_012991199.1

27. Enterochelin transport (secretion)
   Enterochelin [cytosol] + H+ [periplasm] → H+ [cytosol] + Enterochelin [periplasm]

28. D-glucuronate transport via proton symport, reversible (periplasm)
   D-Glucuronate [periplasm] + H+ [periplasm] ⇌ D-Glucuronate [cytosol] + H+ [cytosol]

29. Glycolate transport via proton symport, reversible (periplasm)
   Glycolate [periplasm] + H+ [periplasm] ⇌ Glycolate [cytosol] + H+ [cytosol]

30. Glycolate transport via sodium symport (periplasm)
   Glycolate [periplasm] + Sodium [periplasm] → Glycolate [cytosol] + Sodium [cytosol]
   Genes: WP_012991819.1

31. Glycerol transport via channel (periplasm)
   Glycerol [cytosol] ⇌ Glycerol [periplasm]
   Genes: none (spontaneous)

32. Guanine transport via diffusion (periplasm)
   Guanine [periplasm] ⇌ Guanine [cytosol]

33. H2O transport via diffusion (periplasm)
   H2O [periplasm] ⇌ H2O [cytosol]
   Genes: none (spontaneous)

34. Hydrogen transport diffusion (periplasm)
   H2 [periplasm] ⇌ H2 [cytosol]
   Genes: none (spontaneous)

35. L-isoleucine reversible transport via proton symport (periplasm)
   H+ [periplasm] + L-Isoleucine [periplasm] ⇌ H+ [cytosol] + L-Isoleucine [cytosol]

36. KDO(2)-lipid IV A transport via ABC system (periplasm)
   ATP [cytosol] + H2O [cytosol] + KDO(2)-lipid IV(A) [cytosol] → ADP [cytosol] + H+ [cytosol] + Phosphate [cytosol] + KDO(2)-lipid IV(A) [periplasm]
   Genes: WP_012991326.1

37. L-leucine reversible transport via proton symport (periplasm)
   H+ [periplasm] + L-Leucine [periplasm] ⇌ H+ [cytosol] + L-Leucine [cytosol]

38. Methanol reversible transport via diffusion (periplasm)
   Methanol [periplasm] ⇌ Methanol [cytosol]
   Genes: none (spontaneous)

39. Ammonium transport out via K+ antiport (periplasm)
   Potassium [cytosol] + Ammonium [periplasm] → Ammonium [cytosol] + Potassium [periplasm]
   Genes: WP_012992350.1

40. Nitrate transport via ABC system (periplasm), EC 3.6.3.26
   ATP [cytosol] + H2O [cytosol] + Nitrate [periplasm] → ADP [cytosol] + H+ [cytosol] + Nitrate [cytosol] + Phosphate [cytosol]
   Genes: WP_012992356.1 and WP_012992358.1

41. Phenylacetic acid transport via sodium symport MSF
   Sodium [periplasm] + Phenylacetic acid [periplasm] ⇌ Sodium [cytosol] + Phenylacetic acid [cytosol]
   Genes: WP_012991819.1

42. Phosphatidylethanolamine transport via ABC system (n-C12:0, periplasm)
   ATP [cytosol] + H2O [cytosol] + Phosphatidylethanolamine (didodecanoyl, n-C12:0) [cytosol] → ADP [cytosol] + H+ [cytosol] + Phosphate [cytosol] + Phosphatidylethanolamine (didodecanoyl, n-C12:0) [periplasm]
   Genes: WP_012991326.1

43. Phosphatidylethanolamine transport via ABC system (n-C14:0, periplasm)
   ATP [cytosol] + H2O [cytosol] + Phosphatidylethanolamine (ditetradecanoyl, n-C14:0) [cytosol] → ADP [cytosol] + H+ [cytosol] + Phosphate [cytosol] + Phosphatidylethanolamine (ditetradecanoyl, n-C14:0) [periplasm]
   Genes: WP_012991326.1

44. Phosphatidylethanolamine transport via ABC system (n-C14:1, periplasm)
   ATP [cytosol] + H2O [cytosol] + Phosphatidylethanolamine (ditetradec-7-enoyl, n-C14:1) [cytosol] → ADP [cytosol] + H+ [cytosol] + Phosphate [cytosol] + Phosphatidylethanolamine (ditetradec-7-enoyl, n-C14:1) [periplasm]
   Genes: WP_012991326.1

45. Phosphatidylethanolamine transport via ABC system (n-C16:0, periplasm)
   ATP [cytosol] + H2O [cytosol] + Phosphatidylethanolamine (dihexadecanoyl, n-C16:0) [cytosol] → ADP [cytosol] + H+ [cytosol] + Phosphate [cytosol] + Phosphatidylethanolamine (dihexadecanoyl, n-C16:0) [periplasm]
   Genes: WP_012991326.1

46. Phosphatidylethanolamine transport via ABC system (n-C16:1, periplasm)
   ATP [cytosol] + H2O [cytosol] + Phosphatidylethanolamine (dihexadec-9enoyl, n-C16:1) [cytosol] → ADP [cytosol] + H+ [cytosol] + Phosphate [cytosol] + Phosphatidylethanolamine (dihexadec-9enoyl, n-C16:1) [periplasm]
   Genes: WP_012991326.1

47. Phosphatidylethanolamine transport via ABC system (n-C18:0, periplasm)
   ATP [cytosol] + H2O [cytosol] + Phosphatidylethanolamine (dioctadecanoyl, n-C18:0) [cytosol] → ADP [cytosol] + H+ [cytosol] + Phosphate [cytosol] + Phosphatidylethanolamine (dioctadecanoyl, n-C18:0) [periplasm]
   Genes: WP_012991326.1

48. Phosphatidylethanolamine transport via ABC system (n-C18:1, periplasm)
   ATP [cytosol] + H2O [cytosol] + Phosphatidylethanolamine (dioctadec-11-enoyl, n-C18:1) [cytosol] → ADP [cytosol] + H+ [cytosol] + Phosphate [cytosol] + Phosphatidylethanolamine (dioctadec-11-enoyl, n-C18:1) [periplasm]
   Genes: WP_012991326.1

49. Phosphatidylglycerol transport via ABC system (n-C12:0, periplasm)
   ATP [cytosol] + H2O [cytosol] + Phosphatidylglycerol (didodecanoyl, n-C12:0) [cytosol] → ADP [cytosol] + H+ [cytosol] + Phosphate [cytosol] + Phosphatidylglycerol (didodecanoyl, n-C12:0) [periplasm]
   Genes: WP_012991326.1

50. Phosphatidylglycerol transport via ABC system (n-C14:0, periplasm)
   ATP [cytosol] + H2O [cytosol] + Phosphatidylglycerol (ditetradecanoyl, n-C14:0) [cytosol] → ADP [cytosol] + H+ [cytosol] + Phosphate [cytosol] + Phosphatidylglycerol (ditetradecanoyl, n-C14:0) [periplasm]
   Genes: WP_012991326.1

51. Phosphatidylglycerol transport via ABC system (n-C14:1, periplasm)
   ATP [cytosol] + H2O [cytosol] + Phosphatidylglycerol (ditetradec-7-enoyl, n-C14:1) [cytosol] → ADP [cytosol] + H+ [cytosol] + Phosphate [cytosol] + Phosphatidylglycerol (ditetradec-7-enoyl, n-C14:1) [periplasm]
   Genes: WP_012991326.1

52. Phosphatidylglycerol transport via ABC system (n-C16:0, periplasm)
   ATP [cytosol] + H2O [cytosol] + Phosphatidylglycerol (dihexadecanoyl, n-C16:0) [cytosol] → ADP [cytosol] + H+ [cytosol] + Phosphate [cytosol] + Phosphatidylglycerol (dihexadecanoyl, n-C16:0) [periplasm]
   Genes: WP_012991326.1

53. Phosphatidylglycerol transport via ABC system (n-C16:1, periplasm)
   ATP [cytosol] + H2O [cytosol] + Phosphatidylglycerol (dihexadec-9-enoyl, n-C16:1) [cytosol] → ADP [cytosol] + H+ [cytosol] + Phosphate [cytosol] + Phosphatidylglycerol (dihexadec-9-enoyl, n-C16:1) [periplasm]
   Genes: WP_012991326.1

54. Phosphatidylglycerol transport via ABC system (n-C18:0, periplasm)
   ATP [cytosol] + H2O [cytosol] + Phosphatidylglycerol (dioctadecanoyl, n-C18:0) [cytosol] → ADP [cytosol] + H+ [cytosol] + Phosphate [cytosol] + Phosphatidylglycerol (dioctadecanoyl, n-C18:0) [periplasm]
   Genes: WP_012991326.1

55. Phosphatidylglycerol transport via ABC system (n-C18:1, periplasm)
   ATP [cytosol] + H2O [cytosol] + Phosphatidylglycerol (dioctadec-11-enoyl, n-C18:1) [cytosol] → ADP [cytosol] + H+ [cytosol] + Phosphate [cytosol] + Phosphatidylglycerol (dioctadec-11-enoyl, n-C18:1) [periplasm]
   Genes: WP_012991326.1

56. Phosphatidylglycerophosphate transport via ABC system (n-C12:0, periplasm)
   ATP [cytosol] + H2O [cytosol] + Phosphatidylglycerophosphate (didodecanoyl, n-C12:0) [cytosol] → ADP [cytosol] + H+ [cytosol] + Phosphate [cytosol] + Phosphatidylglycerophosphate (didodecanoyl, n-C12:0) [periplasm]
   Genes: WP_012991326.1

57. Phosphatidylglycerophosphate transport via ABC system (n-C14:0, periplasm)
   ATP [cytosol] + H2O [cytosol] + Phosphatidylglycerophosphate (ditetradecanoyl, n-C14:0) [cytosol] → ADP [cytosol] + H+ [cytosol] + Phosphate [cytosol] + Phosphatidylglycerophosphate (ditetradecanoyl, n-C14:0) [periplasm]
   Genes: WP_012991326.1

58. Phosphatidylglycerophosphate transport via ABC system (n-C14:1, periplasm)
   ATP [cytosol] + H2O [cytosol] + Phosphatidylglycerophosphate (ditetradec-7-enoyl, n-C14:1) [cytosol] → ADP [cytosol] + H+ [cytosol] + Phosphate [cytosol] + Phosphatidylglycerophosphate (ditetradec-7-enoyl, n-C14:1) [periplasm]
   Genes: WP_012991326.1

59. Phosphatidylglycerophosphate transport via ABC system (n-C16:0, periplasm)
   ATP [cytosol] + H2O [cytosol] + Phosphatidylglycerophosphate (dihexadecanoyl, n-C16:0) [cytosol] → ADP [cytosol] + H+ [cytosol] + Phosphate [cytosol] + Phosphatidylglycerophosphate (dihexadecanoyl, n-C16:0) [periplasm]
   Genes: WP_012991326.1

60. Phosphatidylglycerophosphate transport via ABC system (n-C16:1, periplasm)
   ATP [cytosol] + H2O [cytosol] + Phosphatidylglycerophosphate (dihexadec-9-enoyl, n-C16:1) [cytosol] → ADP [cytosol] + H+ [cytosol] + Phosphate [cytosol] + Phosphatidylglycerophosphate (dihexadec-9-enoyl, n-C16:1) [periplasm]
   Genes: WP_012991326.1

61. Phosphatidylglycerophosphate transport via ABC system (n-C18:0, periplasm)
   ATP [cytosol] + H2O [cytosol] + Phosphatidylglycerophosphate (dioctadecanoyl, n-C18:0) [cytosol] → ADP [cytosol] + H+ [cytosol] + Phosphate [cytosol] + Phosphatidylglycerophosphate (dioctadecanoyl, n-C18:0) [periplasm]
   Genes: WP_012991326.1

62. Phosphatidylglycerophosphate transport via ABC system (n-C18:1, periplasm)
   ATP [cytosol] + H2O [cytosol] + Phosphatidylglycerophosphate (dioctadec-11-enoyl, n-C18:1) [cytosol] → ADP [cytosol] + H+ [cytosol] + Phosphate [cytosol] + Phosphatidylglycerophosphate (dioctadec-11-enoyl, n-C18:1) [periplasm]
   Genes: WP_012991326.1

63. Na+/Propionate symporter (periplasm)
   Sodium [periplasm] + Propionate (n-C3:0) [periplasm] → Sodium [cytosol] + Propionate (n-C3:0) [cytosol]

64. Pyruvate reversible transport via proton symport (periplasm)
   H+ [periplasm] + Pyruvate [periplasm] ⇌ H+ [cytosol] + Pyruvate [cytosol]

65. Quinateproton symport transport
   H+ [periplasm] + Quinate [periplasm] → H+ [cytosol] + Quinate [cytosol]

66. Toluene transport via diffusion
   Toluene [periplasm] ⇌ Toluene [cytosol]

67. UHBZ1t LPAREN pp RPAREN
   H+ [periplasm] + 4-Hydroxybenzoate [periplasm] ⇌ 4-Hydroxybenzoate [cytosol] + H+ [cytosol]

68. L-valine reversible transport via proton symport (periplasm)
   H+ [periplasm] + L-Valine [periplasm] ⇌ H+ [cytosol] + L-Valine [cytosol]

69. Indole transport via proton symport, irreversible (periplasm)
   H+ [cytosol] + Indole [cytosol] → H+ [periplasm] + Indole [periplasm]
   Genes: WP_012991839.1 or (WP_012991149.1 and WP_012991596.1) or (WP_012991146.1 and WP_012991149.1 and WP_012991596.1)

70. Indole transport via proton symport, reversible (periplasm)
   H+ [periplasm] + Indole [periplasm] ⇌ H+ [cytosol] + Indole [cytosol]

Genes: WP_012991819.1, WP_012992278.1, WP_012991199.1, WP_012991839.1, WP_012991149.1, WP_012991596.1, WP_012991146.1, WP_012991326.1, WP_012992350.1, WP_012992356.1, WP_012992358.1